A KEGG organism pathway
Organism: Carex rostrata (bottle sedge) (Eukaryotes > Plants > Monocots > Sedge family)
Derived from the reference map by orthology, which does not show that the pathway is active here.
Only part of this genome's gene assignments is listed here.

Reaction sequence 1 (genes listed for only part of it)
1) L-Glutamate => 4-Aminobutanoate. L-Glutamate <=> 4-Aminobutanoate + CO2 (R00261, EC 4.1.1.15). Catalysed by glutamate decarboxylase: 144560954, 144573883.
2) 4-Aminobutanoate <=> Succinate semialdehyde. 4-Aminobutanoate + Pyruvate <=> Succinate semialdehyde + L-Alanine (R10178, EC 2.6.1.96). Catalysed by 4-aminobutyrate---pyruvate transaminase: 144569738.
3) Succinate semialdehyde => Succinate. Reaction R00713 or R00714.

Further reactions
- Butanoic acid => Butanoyl-CoA. ATP + Butanoic acid + CoA <=> AMP + Diphosphate + Butanoyl-CoA (R01176, EC 6.2.1.2). Catalysed by acetate/butyrate---CoA ligase: 144555196.

The pathway described above: Butanoate metabolism - Carex rostrata (bottle sedge)
KEGG pathway crot00650
Class: Metabolism > Carbohydrate metabolism
